Pathway: Pyruvate metabolism - Stenella coeruleoalba (striped dolphin)
KEGG pathway scoo00620
Organism: Stenella coeruleoalba (striped dolphin)
Genes are placed on KEGG's reference pathway by orthology. The organism may not use every step.
Only part of this genome's gene assignments is listed here.
Class: Metabolism > Carbohydrate metabolism

## Reactions
Pyruvate + Thiamin diphosphate => 2-(alpha-Hydroxyethyl)thiamine diphosphate. Pyruvate + Thiamin diphosphate <=> 2-(alpha-Hydroxyethyl)thiamine diphosphate + CO2 (R00014, EC 1.2.4.1). Catalysed by pyruvate dehydrogenase E1 component subunit beta: PDHB (307193428).
2-(alpha-Hydroxyethyl)thiamine diphosphate + Enzyme N6-(lipoyl)lysine <=> [Dihydrolipoyllysine-residue acetyltransferase] S-acetyldihydrolipoyllysine + Thiamin diphosphate (R03270, EC 1.2.4.1). Catalysed by pyruvate dehydrogenase E1 component subunit beta: PDHB.
Enzyme N6-(dihydrolipoyl)lysine <=> Enzyme N6-(lipoyl)lysine. Enzyme N6-(dihydrolipoyl)lysine + NAD+ <=> Enzyme N6-(lipoyl)lysine + NADH + H+ (R07618, EC 1.8.1.4). Catalysed by dihydrolipoyl dehydrogenase: ACYUVP_013346 (307188073), DLD (307191888).
Oxaloacetate <=> (S)-Malate. (S)-Malate + NAD+ <=> Oxaloacetate + NADH + H+ (R00342, EC 1.1.1.37). Catalysed by malate dehydrogenase: MDH2 (307197774).
Phosphoenolpyruvate => Pyruvate. ATP + Pyruvate <=> ADP + Phosphoenolpyruvate (R00200, EC 2.7.1.40). Catalysed by pyruvate kinase: PKM (307181719); pyruvate kinase isozymes R/L: PKLR (307189090).
Acetyl phosphate => Acetate. Acetyl phosphate + H2O <=> Acetate + Orthophosphate (R00317, EC 3.6.1.7). Catalysed by acylphosphatase: ACYP2 (307196245).
Acetyl-CoA => Acetate. Acetyl-CoA + H2O <=> CoA + Acetate (R00227, EC 3.1.2.1). Catalysed by acetyl-CoA hydrolase: ACOT12 (307184772).
Acetate <=> Acetyl adenylate. ATP + Acetate <=> Diphosphate + Acetyl adenylate (R00316, EC 6.2.1.1). Catalysed by acetyl-CoA synthetase: ACSS1 (307198441), ACSS2 (307199031).
Acetyl adenylate <=> Acetyl-CoA. Acetyl adenylate + CoA <=> AMP + Acetyl-CoA (R00236, EC 6.2.1.1). Catalysed by acetyl-CoA synthetase: ACSS1, ACSS2.
Pyruvate => Oxaloacetate. ATP + Pyruvate + HCO3- <=> ADP + Orthophosphate + Oxaloacetate (R00344, EC 6.4.1.1). Catalysed by pyruvate carboxylase: PC (307189980).
Acetyl-CoA => Malonyl-CoA. ATP + Acetyl-CoA + HCO3- <=> ADP + Orthophosphate + Malonyl-CoA (R00742, EC 6.4.1.2). Catalysed by acetyl-CoA carboxylase / biotin carboxylase 2: ACACB (307196873).
Phosphoenolpyruvate => Pyruvate. Nucleoside triphosphate + Pyruvate <=> NDP + Phosphoenolpyruvate (R02320, EC 2.7.1.40). Catalysed by pyruvate kinase: PKM; pyruvate kinase isozymes R/L: PKLR.
(S)-Malate <=> Fumarate. (S)-Malate <=> Fumarate + H2O (R01082, EC 4.2.1.2). Catalysed by fumarate hydratase, class II: FH (307177826).
(S)-Lactate <=> Pyruvate. (S)-Lactate + NAD+ <=> Pyruvate + NADH + H+ (R00703, EC 1.1.1.27). Catalysed by L-lactate dehydrogenase: ACYUVP_004143 (307178870), LDHA (307189791), LDHB (307193634), ACYUVP_020550 (307195277).
Ethanol <=> Acetaldehyde. Ethanol + NADP+ <=> Acetaldehyde + NADPH + H+ (R00746, EC 1.1.1.2). Catalysed by alcohol dehydrogenase (NADP+): AKR1A1 (307177099).
Acetaldehyde <=> Acetate. Acetaldehyde + NAD+ + H2O <=> Acetate + NADH + H+ (R00710, EC 1.2.1.3). Catalysed by aldehyde dehydrogenase family 9 member A1: ALDH9A1 (307190303).
Ethanol <=> Acetaldehyde. Ethanol + NAD+ <=> Acetaldehyde + NADH + H+ (R00754, EC 1.1.1.1). Catalysed by S-(hydroxymethyl)glutathione dehydrogenase / alcohol dehydrogenase: ACYUVP_010667 (307185394), ACYUVP_016795 (307191522); alcohol dehydrogenase 4: ADH4 (307186069).
(R)-Lactaldehyde <=> Methylglyoxal. (R)-Lactaldehyde + NAD+ <=> Methylglyoxal + NADH + H+ (R02527, EC 1.1.1.79). Catalysed by glyoxylate/hydroxypyruvate reductase: GRHPR (307189675).
(R)-S-Lactoylglutathione <=> Methylglyoxal. (R)-S-Lactoylglutathione <=> Glutathione + Methylglyoxal (R02530, EC 4.4.1.5). Catalysed by lactoylglutathione lyase: GLO1 (307192831).
